# Steroid degradation - Legionella israelensis
KEGG pathway lib00984
Organism: Legionella israelensis (Prokaryotes > Bacteria > other Gammaproteobacteria > Legionella)
The steps and any description are KEGG's general ones. This genome's genes are matched to them by orthology.
Class: Metabolism > Xenobiotics biodegradation and metabolism

[Reactions]
3-[(3aS,4S,5R,7aS)-5-Hydroxy-7a-methyl-1-oxooctahydro-1H-inden-4-yl]-3-oxopropanoyl-CoA => Acetyl-CoA + (3aS,4S,5R,7aS)-5-Hydroxy-7a-methyl-1-oxooctahydro-1H-indene-4-carboxyl-CoA. 3-[(3aS,4S,5R,7aS)-5-Hydroxy-7a-methyl-1-oxooctahydro-1H-inden-4-yl]-3-oxopropanoyl-CoA + CoA <=> (3aS,4S,5R,7aS)-5-Hydroxy-7a-methyl-1-oxooctahydro-1H-indene-4-carboxyl-CoA + Acetyl-CoA (R13479, EC 2.3.1.16). Catalysed by acetyl-CoA acyltransferase: E4T55_00010.
9-Carboxy-6-methyl-3,7-dioxononanoyl-CoA => Acetyl-CoA + 7-Carboxy-4-methyl-5-oxoheptanoyl-CoA. 9-Carboxy-6-methyl-3,7-dioxononanoyl-CoA + CoA <=> 7-Carboxy-4-methyl-5-oxoheptanoyl-CoA + Acetyl-CoA (R13483, EC 2.3.1.16). Catalysed by acetyl-CoA acyltransferase: E4T55_00010.
3,24-Dioxocholest-4-en-26-oyl-CoA => Propanoyl-CoA + 3-Oxochol-4-en-24-oyl-CoA. 3,24-Dioxocholest-4-en-26-oyl-CoA + CoA <=> 3-Oxochol-4-en-24-oyl-CoA + Propanoyl-CoA (R13467, EC 2.3.1.16). Catalysed by acetyl-CoA acyltransferase: E4T55_00010.
3,22-Dioxochol-4-en-24-oyl-CoA => Acetyl-CoA + 3-Oxopregnene-20-carboxyl-CoA. 3,22-Dioxochol-4-en-24-oyl-CoA + CoA <=> 3-Oxopregnene-20-carboxyl-CoA + Acetyl-CoA (R13471, EC 2.3.1.16). Catalysed by acetyl-CoA acyltransferase: E4T55_00010.
